Photosystem II in Pandoraea pnomenusa 3kgm

Genome GCF_000590495.2 (Betaproteobacteria); 1 of 26 orthologous groups present.

- PsbV, Photosystem II cytochrome c550, PsbV (COG5738): U875_RS23950 (WP_023598445.1, 395 aa)
Not found in this genome: PsbA (COG5716), PsbB (COG5717), PsbC (COG5718), PsbD (COG5719), PsbE (COG5720), PsbF (COG5721), PsbH (COG5722), PsbI (COG5723), PsbJ (COG5724), PsbK (COG5725), PsbL (COG5726), PsbM (COG5727), PsbN (COG5728), PsbO (COG5729), PsbP (COG5730), PsbT (COG5731), PsbW (COG5732), PsbX (COG5733), PsbY (COG5734), PsbZ (COG5735), Psb27 (COG5736), PsbU (COG5737), PsbQ (COG5739), THF1 (COG5740), Ycf12 (COG5741)
